# Protein translocation > chloroplast > inner envelope TIC translocation system > translocation channel (Tic110)

Organism: Physcomitrium patens
Source: MapMan bin assignment (PLAZA 5.0)

Genes assigned to this bin (2):
- LOC112294825 (protein TIC110, chloroplastic)
- LOC112291350 (protein TIC110, chloroplastic)

Identifier: 23.1.3.2
Parent bin: Protein translocation > chloroplast > inner envelope TIC translocation system
